Protoheme biosynthesis in Shigella boydii CDC 3083-94

Class: Porphyrin-containing compound metabolism. Proteins placed by automatic annotation (unreviewed entries).

Other members. Genes: hemY (SbBS512_E4261, B2TUV7)
